Isopentenyl diphosphate biosynthesis via DXP pathway in Solidesulfovibrio carbinolicus

Class: Isoprenoid biosynthesis. Proteins placed by automatic annotation (unreviewed entries).

Sub-pathway: isopentenyl diphosphate from 1-deoxy-D-xylulose 5-phosphate
Step 1 of 6: 1-deoxy-D-xylulose-5-phosphate reductoisomerase (EC 1.1.1.267). Genes: dxr (C3Y92_18455, A0A4P6HPA3)
  2-C-methyl-D-erythritol 4-phosphate + NADP(+) = 1-deoxy-D-xylulose 5-phosphate + NADPH + H(+) [RHEA:13717]
Step 3 of 6: 4-(cytidine 5'-diphospho)-2-C-methyl-D-erythritol kinase (EC 2.7.1.148). Genes: ispE (C3Y92_07070, A0A4P6HIM9)
  4-CDP-2-C-methyl-D-erythritol + ATP = 4-CDP-2-C-methyl-D-erythritol 2-phosphate + ADP + H(+) [RHEA:18437]
Step 4 of 6: 2-C-methyl-D-erythritol 2,4-cyclodiphosphate synthase (EC 4.6.1.12); 2-C-methyl-D-erythritol 4-phosphate cytidylyltransferase (EC 2.7.7.60). Genes: ispDF (C3Y92_11150, A0A4P6HM09)
  4-CDP-2-C-methyl-D-erythritol 2-phosphate = 2-C-methyl-D-erythritol 2,4-cyclic diphosphate + CMP [RHEA:23864]
  2-C-methyl-D-erythritol 4-phosphate + CTP + H(+) = 4-CDP-2-C-methyl-D-erythritol + diphosphate [RHEA:13429]
Step 5 of 6: (E)-4-hydroxy-3-methylbut-2-enyl-diphosphate synthase (flavodoxin) (EC 1.17.7.3). Genes: ispG (C3Y92_09300, A0A4P6HJW6)
  (2E)-4-hydroxy-3-methylbut-2-enyl diphosphate + oxidized [flavodoxin] + H2O + 2 H(+) = 2-C-methyl-D-erythritol 2,4-cyclic diphosphate + reduced [flavodoxin] [RHEA:43604]
Step 6 of 6: 4-hydroxy-3-methylbut-2-enyl diphosphate reductase (EC 1.17.7.4). Genes: ispH (C3Y92_12320, A0A4P6HMV3)
  dimethylallyl diphosphate + 2 oxidized [2Fe-2S]-[ferredoxin] + H2O = (2E)-4-hydroxy-3-methylbut-2-enyl diphosphate + 2 reduced [2Fe-2S]-[ferredoxin] + 2 H(+) [RHEA:24825]
  isopentenyl diphosphate + 2 oxidized [2Fe-2S]-[ferredoxin] + H2O = (2E)-4-hydroxy-3-methylbut-2-enyl diphosphate + 2 reduced [2Fe-2S]-[ferredoxin] + 2 H(+) [RHEA:24488]
